Calvin-Benson-Bassham cycle

Organism: Panicum virgatum
Source: SwitchgrassCyc enzyme list, placed on PMN pathways by enzyme name (computationally predicted pathway/genome database)

Identifier: CALVIN-PWY
Synonyms: photosynthetic dark reactions; photosynthetic CO2 fixation; reductive pentose phosphate pathway; Calvin cycle; photosynthesis - dark reaction; carbon fixation; Calvin-Benson cycle
Pathway class: Autotrophic CO2 Fixation; Sugar Biosynthesis
Part of: oxygenic photosynthesis
Evidence in the reference record: computational

Summary (from the reference record of this pathway):
General Information: Rubisco (ribulose bisphosphate carboxylase/oxygenase) is a bifunctional enzyme that catalyzes both the carboxylation and oxygenation of D-ribulose-1,5-bisphosphate (RuBP). The carboxylation process is generally known as CO2 fixation (this pathway) whereas the oxygenation process is known as photorespiration (photorespiration). This pathway is the only pathway in plants that can catalyze the net fixation of CO2. Indeed, globally through the action of the metabolic process, three molecules CO2 are combined along with one Pi into a three-carbon sugar phosphate (D-glyceraldehyde 3-phosphate and glycerone phosphate, which interconvert and are also known as triose-P). This cycle occurs in the stroma of the chloroplasts. It is composed of 13 reactions catalyzed by 11 enzymes. The pathway has three distinct phases: (i) one of the major steps of the pathway is the carboxylation of RuBP by Rubisco into two molecules of 3-phospho-D-glycerate; (ii) the reduction of 3-phospho-D-glycerate into triose-P; and (iii) the regeneration of the primary acceptor RuBP. As a result, it takes three turns of the cycle to generate one net molecule of triose-P. This triose-P can have several fates: it can be used (i) to generate more RuBP (five turns of the cycle will generate an additional RuBP molecule if triose-P is reinvested); (ii) to produce starch in the chloroplast (see starch biosynthesis); (iii) to produce sucrose (see PWYQT-4428); or (iv) to be converted into 3-phospho-D-glycerate, thereby generating ATP and reductant [NAD(P)H] (Note: the latter two conversions occur in the cytosol and require triose-P to be exported from the chloroplast via the phosphate translocator in exchange from Pi from the cytosol). The Calvin cycle has many regulatory points of control, some of which are reviewed in. Three factors will be noted here that determine the rate of cycling of the pathway: (i) the rate of utilization of triose-P for the synthesis of carbohydrates and other compounds, (ii) light by way of the electron transport at the level of the redox regulation by the thioredoxin system, the modulation of enzymatic activity by NADPH and ATP, and changes in stromal pH and Mg2+; and (iii) the regulation of Rubisco by CO2 (of which the regulation by CPDQT-10 is an element; see CA1P biosynthesis).

Reaction steps:
1. glycerone phosphate + D-glyceraldehyde 3-phosphate <=> β-D-fructofuranose 1,6-bisphosphate (EC 4.1.2.13; F16ALDOLASE-RXN)
   enzyme: fructose-bisphosphate aldolase, encoded by Pavir.8KG064300, Pavir.4KG304400, Pavir.1NG457400, Pavir.5NG135800, Pavir.5NG012556, Pavir.3NG030100, Pavir.3KG041253, Pavir.1KG219100, Pavir.5KG704300, Pavir.5KG128900, Pavir.8NG060400, Pavir.4NG198500
   follows step 9
2. β-D-fructofuranose 1,6-bisphosphate + H2O => β-D-fructofuranose 6-phosphate + phosphate (EC 3.1.3.11; F16BDEPHOS-RXN; location: periplasm (sensu Gram-negative Bacteria), cytosol)
   enzyme: fructose-1,6-bisphosphatase, encoded by Pavir.8KG315000, Pavir.4KG356400, Pavir.5NG110100, Pavir.3NG140753, Pavir.9KG500300, Pavir.3KG122783, Pavir.5KG658300, Pavir.9NG705800, Pavir.4NG273000
3. β-D-fructofuranose 6-phosphate + D-glyceraldehyde 3-phosphate <=> D-erythrose 4-phosphate + D-xylulose 5-phosphate (EC 2.2.1.1; 2TRANSKETO-RXN)
   enzyme: transketolase, encoded by Pavir.7KG062229, Pavir.7KG032229, Pavir.4KG017300, Pavir.7NG211917, Pavir.5KG040950, Pavir.4NG035900
4. D-xylulose 5-phosphate <=> D-ribulose 5-phosphate (EC 5.1.3.1; RIBULP3EPIM-RXN)
   enzyme: ribulose-phosphate 3-epimerase, encoded by Pavir.2KG203171, Pavir.9KG607000, Pavir.9NG731100, Pavir.2NG418800
   follows step 12
5. D-ribulose 5-phosphate + ATP => H+ + D-ribulose-1,5-bisphosphate + ADP (EC 2.7.1.19; PHOSPHORIBULOKINASE-RXN)
   enzyme: phosphoribulokinase, encoded by Pavir.7KG319200, Pavir.1NG438700, Pavir.1KG462500, Pavir.2NG117500
   follows step 13
6. D-ribulose-1,5-bisphosphate + CO2 + H2O => 2 3-phospho-D-glycerate + 2 H+ (EC 4.1.1.39; RIBULOSE-BISPHOSPHATE-CARBOXYLASE-RXN)
   enzyme: ribulose bisphosphate carboxylase, encoded by Pavir.3NG134100, Pavir.3NG134000, Pavir.3NG106400, Pavir.3KG230381, Pavir.3KG417600, Pavir.9NG204511, Pavir.9NG204584
7. 3-phospho-D-glycerate + ATP <=> 3-phospho-D-glyceroyl phosphate + ADP (EC 2.7.2.3; PHOSGLYPHOS-RXN)
   enzyme: phosphoglycerate kinase, encoded by Pavir.4KG359776, Pavir.1NG064600, Pavir.9KG200000, Pavir.3NG079559, Pavir.3KG372762, Pavir.1KG072100, Pavir.8NG239507, Pavir.9NG326300, Pavir.4NG276011
8. 3-phospho-D-glyceroyl phosphate + NADPH + H+ => D-glyceraldehyde 3-phosphate + phosphate + NADP+ (EC 1.2.1.13; 1.2.1.13-RXN)
   enzyme: glyceraldehyde-3-phosphate dehydrogenase, encoded by Pavir.7KG187300, Pavir.6NG019600, Pavir.6NG038600, Pavir.1NG066000, Pavir.1NG119400, Pavir.1NG170138, Pavir.5NG493500, Pavir.5NG132200, Pavir.3NG258063, Pavir.9KG550900, Pavir.6KG023500, Pavir.3KG325100, Pavir.1KG073700, Pavir.5KG548300, Pavir.7NG178500, Pavir.5KG124900, Pavir.9NG085000, Pavir.9NG759977
9. D-glyceraldehyde 3-phosphate <=> glycerone phosphate (EC 5.3.1.1; TRIOSEPISOMERIZATION-RXN)
   enzyme: triose-phosphate isomerase, encoded by Pavir.2KG381700, Pavir.5NG089900, Pavir.5NG582700, Pavir.3KG264452, Pavir.5KG089300, Pavir.5KG621500, Pavir.2NG450900
10. D-sedoheptulose 1,7-bisphosphate <=> glycerone phosphate + D-erythrose 4-phosphate (EC 4.1.2.13; SEDOBISALDOL-RXN)
   no enzyme is linked to this step in the database
11. H2O + D-sedoheptulose 1,7-bisphosphate => D-sedoheptulose 7-phosphate + phosphate (EC 3.1.3.37; SEDOHEPTULOSE-BISPHOSPHATASE-RXN)
   enzyme: sedoheptulose bisphosphatase, encoded by Pavir.5NG632004, Pavir.5KG535300
12. D-sedoheptulose 7-phosphate + D-glyceraldehyde 3-phosphate <=> D-ribose 5-phosphate + D-xylulose 5-phosphate (EC 2.2.1.1; 1TRANSKETO-RXN)
   enzyme: transketolase, encoded by Pavir.7KG062229, Pavir.7KG032229, Pavir.4KG017300, Pavir.7NG211917, Pavir.5KG040950, Pavir.4NG035900
13. D-ribose 5-phosphate <=> D-ribulose 5-phosphate (EC 5.3.1.6; RIB5PISOM-RXN)
   enzyme: ribose-5-phosphate isomerase, encoded by Pavir.7KG080700, Pavir.2KG062200, Pavir.5NG249700, Pavir.3NG141348, Pavir.9KG312573, Pavir.3KG226535, Pavir.5KG351500, Pavir.7NG037400, Pavir.9NG082273, Pavir.2NG054800

Genes (88): Pavir.8KG064300, Pavir.4KG304400, Pavir.1NG457400, Pavir.5NG135800, Pavir.5NG012556, Pavir.3NG030100, Pavir.3KG041253, Pavir.1KG219100, Pavir.5KG704300, Pavir.5KG128900, Pavir.8NG060400, Pavir.4NG198500, Pavir.8KG315000, Pavir.4KG356400, Pavir.5NG110100, Pavir.3NG140753, Pavir.9KG500300, Pavir.3KG122783, Pavir.5KG658300, Pavir.9NG705800, Pavir.4NG273000, Pavir.7KG062229, Pavir.7KG032229, Pavir.4KG017300, Pavir.7NG211917, Pavir.5KG040950, Pavir.4NG035900, Pavir.2KG203171, Pavir.9KG607000, Pavir.9NG731100, Pavir.2NG418800, Pavir.7KG319200, Pavir.1NG438700, Pavir.1KG462500, Pavir.2NG117500, Pavir.3NG134100, Pavir.3NG134000, Pavir.3NG106400, Pavir.3KG230381, Pavir.3KG417600, Pavir.9NG204511, Pavir.9NG204584, Pavir.4KG359776, Pavir.1NG064600, Pavir.9KG200000, Pavir.3NG079559, Pavir.3KG372762, Pavir.1KG072100, Pavir.8NG239507, Pavir.9NG326300, Pavir.4NG276011, Pavir.7KG187300, Pavir.6NG019600, Pavir.6NG038600, Pavir.1NG066000, Pavir.1NG119400, Pavir.1NG170138, Pavir.5NG493500, Pavir.5NG132200, Pavir.3NG258063, Pavir.9KG550900, Pavir.6KG023500, Pavir.3KG325100, Pavir.1KG073700, Pavir.5KG548300, Pavir.7NG178500, Pavir.5KG124900, Pavir.9NG085000, Pavir.9NG759977, Pavir.2KG381700, Pavir.5NG089900, Pavir.5NG582700, Pavir.3KG264452, Pavir.5KG089300, Pavir.5KG621500, Pavir.2NG450900, Pavir.5NG632004, Pavir.5KG535300, Pavir.7KG080700, Pavir.2KG062200, Pavir.5NG249700, Pavir.3NG141348, Pavir.9KG312573, Pavir.3KG226535, Pavir.5KG351500, Pavir.7NG037400, Pavir.9NG082273, Pavir.2NG054800
